Nutrient uptake > metal homeostasis > iron > long-distance iron transport > metal chelator nicotianamine transporter (TCR)
Tarenaya hassleriana, MapMan bin assignment (PLAZA 5.0)

Identifier: 25.4.2.5.3
Parent bin: Nutrient uptake > metal homeostasis > iron > long-distance iron transport

Genes assigned to this bin (2):
- THA.LOC104813218
- THA.LOC104819660
